A KEGG organism pathway
Organism: Falco rusticolus (gyrfalcon) (Eukaryotes > Animals > Birds > Falconiformes)
Derived from the reference map by orthology, which does not show that the pathway is active here.
Only part of this genome's gene assignments is listed here.

[Interactions and regulation (reference wiring, genes placed by orthology)]
* IL6 activates IL6ST.
* IL12B activates IL12RB2.
* TGFB2 is linked to the complex of TGFBR1 + TGFBR2/119152072 [TGFBR2] (relation type not given).
* TGFB3 is linked to the complex of TGFBR1 + TGFBR2/119152072 [TGFBR2] and the complex of ACVRL1 + TGFBR2/119152072 [TGFBR2] (relation type not given).
* BMP4 activates the complex of BMPR1A + ACVR2A, the complex of BMPR1A + ACVR2B, the complex of BMPR1A + BMPR2, the complex of ACVR2A + BMPR1B, the complex of BMPR1B + ACVR2B and the complex of BMPR2 + BMPR1B.
* GDF5 activates the complex of BMPR1A + ACVR2A, the complex of BMPR1A + ACVR2B, the complex of BMPR1A + BMPR2, the complex of ACVR2A + BMPR1B, the complex of BMPR1B + ACVR2B and the complex of BMPR2 + BMPR1B.
* GDF6 activates the complex of BMPR1A + ACVR2A, the complex of BMPR1A + ACVR2B, the complex of BMPR1A + BMPR2, the complex of ACVR2A + BMPR1B, the complex of BMPR1B + ACVR2B and the complex of BMPR2 + BMPR1B.
* 119140333 [IL1B] activates the complex of IL1RAP + 119142735 [IL1R1] and IL1R2.
* GDF2 is linked to the complex of ACVRL1 + ACVR2A and the complex of ACVRL1 + BMPR2 (relation type not given).
* INHA is linked to ACVR2A and ACVR2B (relation type not given).
* BMP3 is linked to ACVR2B (relation type not given).
* GDF7 activates the complex of BMPR1A + ACVR2A, the complex of BMPR1A + ACVR2B, the complex of BMPR1A + BMPR2, the complex of ACVR2A + BMPR1B, the complex of BMPR1B + ACVR2B and the complex of BMPR2 + BMPR1B.
* CNTF activates the complex of CNTFR + IL6ST.
* LIF activates IL6ST.
* EDA activates EDAR.
* NGF activates NGFR.
* GDF10 is linked to the complex of ACVR1B + ACVR2A (relation type not given).
* GDF11 is linked to the complex of TGFBR1 + ACVR2A, the complex of TGFBR1 + ACVR2B, the complex of ACVR1B + ACVR2A and the complex of ACVR1B + ACVR2B (relation type not given).
* TNFSF11 activates TNFRSF11B and TNFRSF11A.
* INHBA is linked to the complex of ACVR1B + ACVR2A and the complex of ACVR1B + ACVR2B (relation type not given).
* NODAL is linked to the complex of ACVR1B + ACVR2A, the complex of ACVR1B + ACVR2B, the complex of ACVR1C + ACVR2A and the complex of ACVR1C + ACVR2B (relation type not given).
* MSTN activates the complex of TGFBR1 + ACVR2B and the complex of ACVR1B + ACVR2B.
* BMP5 activates ACVR2A, ACVR2B, BMPR2, the complex of BMPR1A + ACVR2A, the complex of BMPR1A + ACVR2B, the complex of BMPR1A + BMPR2, the complex of BMPR1B + ACVR2A, the complex of BMPR1B + ACVR2B and the complex of BMPR2 + BMPR1B.
* BMP6 activates ACVR2A, ACVR2B, BMPR2, the complex of BMPR1A + ACVR2A, the complex of BMPR1A + ACVR2B, the complex of BMPR1A + BMPR2, the complex of BMPR1B + ACVR2A, the complex of BMPR1B + ACVR2B and the complex of BMPR2 + BMPR1B.
* BMP7 activates ACVR2A, ACVR2B, BMPR2, the complex of BMPR1A + ACVR2A, the complex of BMPR1A + ACVR2B, the complex of BMPR1A + BMPR2, the complex of BMPR1B + ACVR2A, the complex of BMPR1B + ACVR2B and the complex of BMPR2 + BMPR1B.
* 119145252 [BMP8] activates ACVR2A, ACVR2B, BMPR2, the complex of BMPR1A + ACVR2A, the complex of BMPR1A + ACVR2B, the complex of BMPR1A + BMPR2, the complex of BMPR1B + ACVR2A, the complex of BMPR1B + ACVR2B and the complex of BMPR2 + BMPR1B.
* IL10 activates the complex of IL10RB + IL10RA.
* 119150554 [IL17F] activates the complex of IL17RA + IL17RC.
* GDF9 is linked to the complex of ACVR1B + BMPR2 (relation type not given).
* GH1 activates GHR.
* PRL/119149135 [PRL] activates PRLR.
* 119158537 [IL20] activates the complex of IL20RA + IL20RB and IL20RB.
* IL22 activates IL10RB.
* TNFSF13B activates TNFRSF17, TNFRSF13B and TNFRSF13C.
* AMH is linked to 119140212 [AMHR2] and the complex of BMPR1A + 119140212 [AMHR2] (relation type not given).
* CSF1 activates CSF1R.

[Genes]
* NGF (119158447): nerve growth factor, beta [K02582]
* NGFR (119158965): tumor necrosis factor receptor superfamily member 16 [K02583]
* TNFRSF1A (119148851): tumor necrosis factor receptor superfamily member 1A [K03158]
* CD40 (119155044): tumor necrosis factor receptor superfamily member 5 [K03160]
* CCR6 (119150362): C-C chemokine receptor type 6 [K04181]
* CCR7 (119158978): C-C chemokine receptor type 7 [K04182]
* CCR10 (119158913): C-C chemokine receptor type 10 [K04185]
* ACKR4 (119146324): atypical chemokine receptor 4 [K04186]
* CXCR4 (119152809): C-X-C chemokine receptor type 4 [K04189]
* CX3CR1 (119147043): CX3C chemokine receptor 1 [K04192]
* ACKR3 (119152571): C-X-C chemokine receptor type 7 (atypical chemokine receptor 3) [K04304]
* 119142735: interleukin 1 receptor type I [K04386]
* IL1R2 (119143390): interleukin 1 receptor type II [K04387]
* TGFBR2 (119146892): TGF-beta receptor type-2 [K04388; EC 2.7.11.30]
* 119152072: TGF-beta receptor type-2 [K04388; EC 2.7.11.30]
* FASLG (119155659): tumor necrosis factor ligand superfamily member 6 [K04389]
* 119140333: interleukin 1 beta [K04519]
* BMP4 (119151676): bone morphogenetic protein 4 [K04662]
* BMP5 (119150253): bone morphogenetic protein 5 [K04663]
* GDF5 (119154753): growth differentiation factor 5 [K04664]
* AMH (119146643): anti-mullerian hormone [K04665]
* NODAL (119140426): nodal [K04666]
* INHBA (119147703): inhibin beta A chain [K04667]
* ACVR2A (119151955): activin receptor type-2A [K04670; EC 2.7.11.30]
* BMPR2 (119152139): bone morphogenetic protein receptor type-2 [K04671; EC 2.7.11.30]
* 119140212: anti-mullerian hormone receptor type-2 [K04672; EC 2.7.11.30]
* BMPR1A (119153932): bone morphogenetic protein receptor type-1A [K04673; EC 2.7.11.30]
* TGFBR1 (119144251): TGF-beta receptor type-1 [K04674; EC 2.7.11.30]
* IFNG (119148767): interferon gamma [K04687]
* TNFSF10 (119156901): tumor necrosis factor ligand superfamily member 10 [K04721]
* IL1RAP (119156703): interleukin 1 receptor accessory protein [K04723]
* CSF2RB (119148317): cytokine receptor common subunit beta [K04738]
* 119152929: C-X-C chemokine receptor type 2 [K05050]
* IL11RA (119141500): interleukin 11 receptor alpha [K05056]
* OSMR (119141869): oncostatin M receptor [K05057]
* CNTFR (119141815): ciliary neurotrophic factor receptor [K05059]
* IL6ST (119141152): interleukin 6 signal transducer [K05060]
* CSF3R (119144989): granulocyte colony-stimulating factor receptor [K05061]
* LEPR (119155268): leptin receptor [K05062]
* IL12RB2 (119155685): interleukin 12 receptor beta-2 [K05064]
* IL5RA (119145856): interleukin 5 receptor alpha [K05067]
* IL2RB (119149308): interleukin 2 receptor beta [K05069]
* IL4R (119146073): interleukin 4 receptor [K05071]
* 119146078: interleukin 9 receptor [K05073]
* IL21R (119146074): interleukin 21 receptor [K05075]
* IL13RA1 (119157192): interleukin 13 receptor alpha-1 [K05076]
* IL13RA2 (119157152): interleukin 13 receptor alpha-2 [K05077]
* CRLF2 (119143231): thymic stromal-derived lymphopoietin receptor [K05078]
* GHR (119141713): growth hormone receptor [K05080]
* PRLR (119141174): prolactin receptor [K05081]
* MPL (119155509): thrombopoietin receptor [K05082]
* CSF1R (119152129): macrophage colony-stimulating factor 1 receptor [K05090; EC 2.7.10.1]
* IL10RA (119158289): interleukin 10 receptor alpha [K05134]
* IL10RB (119143341): interleukin 10 receptor beta [K05135]
* IL20RA (119150361): interleukin 20 receptor alpha [K05136]
* IL20RB (119145800): interleukin 20 receptor beta [K05137]
* 119144610: tumor necrosis factor receptor superfamily member 1B [K05141]
* TNFRSF4 (119145654): tumor necrosis factor receptor superfamily member 4 [K05142]
* TNFRSF8 (119144608): tumor necrosis factor receptor superfamily member 8 [K05145]
* TNFRSF11A (119145049): tumor necrosis factor receptor superfamily member 11A [K05147]
* TNFRSF11B (119145463): tumor necrosis factor receptor superfamily member 11B [K05148]
* TNFRSF13B (119147150): tumor necrosis factor receptor superfamily member 13B [K05150]
* TNFRSF13C (119149461): tumor necrosis factor receptor superfamily member 13C [K05151]
* TNFRSF17 (119147845): tumor necrosis factor receptor superfamily member 17 [K05153]
* TNFRSF19 (119143503): tumor necrosis factor receptor superfamily member 19 [K05155]
* RELT (119142899): tumor necrosis factor receptor superfamily member 19-like [K05156]
* EDAR (119143460): tumor necrosis factor receptor superfamily member EDAR [K05162]
* IL17RA (119148693): interleukin 17 receptor A [K05164]
* IL17RC (119146889): interleukin 17 receptor C [K05166]
* IL6 (119146353): interleukin 6 [K05405]
* 119141783: interferon alpha [K05414]
* LIF (119153593): leukemia inhibitory factor [K05419]
* CNTF (119154392): ciliary neurotrophic factor [K05420]
* IL12B (119151920): interleukin 12B [K05425]
* IL7 (119145431): interleukin 7 [K05431]
* GH1 (119158776): growth hormone [K05438]
* PRL (119144617): prolactin [K05439]
* 119149135: prolactin [K05439]
* IL10 (119158635): interleukin 10 [K05443]
* IL22 (119149376): interleukin 22 [K05445]
* CSF1 (119158549): macrophage colony-stimulating factor 1 [K05453]
* TNFSF11 (119143865): tumor necrosis factor ligand superfamily member 11 [K05473]
* TNFSF13B (119142694): tumor necrosis factor ligand superfamily member 13B [K05476]
* TNFSF14 (119157077): tumor necrosis factor ligand superfamily member 14 [K05477]
* TNFSF15 (119154012): tumor necrosis factor ligand superfamily member 15 [K05478]
* EDA (119157406): ectodysplasin-A [K05480]
* IL18 (119158326): interleukin 18 [K05482]
* 119150554: interleukin 17F [K05494]
* BMP3 (119149924): bone morphogenetic protein 3 [K05496]
* MSTN (119152117): growth differentiation factor 8 [K05497]
* INHA (119152667): inhibin, alpha [K05500]
* GDF2 (119153959): growth differentiation factor 2 [K05503]
* CXCL14 (119152919): C-X-C motif chemokine 14 [K10033]
* 119153502: C-C motif chemokine 5 [K12499]
* TGFB2 (119156125): transforming growth factor beta-2 [K13376]
* TGFB3 (119151543): transforming growth factor beta-3 [K13377]
* ACVR1B (119159161): activin receptor type-1B [K13567; EC 2.7.11.30]
* ACVR1C (119152858): activin receptor type-1C [K13568; EC 2.7.11.30]
* BMPR1B (119144378): bone morphogenetic protein receptor type-1B [K13578; EC 2.7.11.30]
* ACVRL1 (119159158): activin receptor-like kinase 1 [K13594; EC 2.7.11.30]
* ACVR2B (119146863): activin receptor type-2B [K13596; EC 2.7.11.30]
* BMP6 (119144450): bone morphogenetic protein 6 [K16620]
* BMP7 (119154908): bone morphogenetic protein 7 [K16621]
* 119145252: bone morphogenetic protein 8 [K16622]
* GDF6 (119145639): growth differentiation factor 6 [K20012]
* GDF7 (119150266): growth differentiation factor 7 [K20013]
* IL16 (119151362): interleukin 16 [K22628]
* IL31RA (119141403): interleukin 31 receptor subunit alpha [K22630]
* 119158537: interleukin 20 [K22667]
* GDF9 (119152971): growth differentiation factor 9 [K22673]
* GDF10 (119154150): growth differentiation factor 10 [K22674]
* GDF11 (119139924): growth differentiation factor 11 [K22679]
* 119140056: inhibin beta C chain [K22688]
* RELL1 (119149598): RELT-like protein [K26541]
* RELL2 (119151964): RELT-like protein [K26541]

This pathway is Cytokine-cytokine receptor interaction - Falco rusticolus (gyrfalcon).
KEGG pathway frs04060
Class: Environmental Information Processing > Signaling molecules and interaction
